Pathway: Biotin metabolism - Rhipicephalus microplus (southern cattle tick)
KEGG pathway rmp00780
Organism: Rhipicephalus microplus (southern cattle tick) (Eukaryotes > Animals > other Arthropods > Chelicerates)
Derived from the reference map by orthology, which does not show that the pathway is active here.
Class: Metabolism > Metabolism of cofactors and vitamins

Biotin (vitamin H or vitamin B7) is the essential cofactor of biotin-dependent carboxylases, such as pyruvate carboxylase and acetyl-CoA carboxylase. Mammals cannot synthesize biotin, while in bacteria, fungi, and plants it is synthesized from pimelate thioester through different pathways. In E. coli and many organisms, pimelate thioester is derived from malonyl-ACP. The pathway starts with the methylation to malonyl-ACP methyl ester, followed by the fatty acid chain elongation cycle to form pimeloyl-ACP methyl ester, which is then demethylated to form pimeloyl-ACP. Pimeloyl-ACP is converted to biotin through the final four steps in the biotin bicyclic ring assembly, which are conserved among biotin-producing organisms. In B. subtilis, biotin is derived from pimeloyl-ACP formed by oxidative cleavage of long-chain acyl-ACPs. Some bacteria synthesize biotin from pimeloyl-CoA derived from pimelate. Biotin is covalently attached to biotin-dependent carboxylase by biotin protein ligase, also known as holocarboxylase synthase in mammals, to form an active holocarboxylase. After degradation of the biotinylated carboxylase into biocytin, it is further degraded by biotinidase to release free biotin, which is recycled in holocarboxylase synthesis. Biotin is catabolized by beta-oxidation of the valeric acid side chain or oxidation of sulfur in the heterocyclic ring.

Reactions:
* Malonyl-[acp] methyl ester => 3-Ketoglutaryl-[acp] methyl ester. Malonyl-[acp] methyl ester + Malonyl-[acyl-carrier protein] <=> 3-Ketoglutaryl-[acp] methyl ester + CO2 + Acyl-carrier protein (R10115, EC 2.3.1.179). Catalysed by 3-oxoacyl-[acyl-carrier-protein] synthase II: 119174917.
* Glutaryl-[acp] methyl ester => 3-Ketopimeloyl-[acp] methyl ester. Glutaryl-[acp] methyl ester + Malonyl-[acyl-carrier protein] <=> 3-Ketopimeloyl-[acp] methyl ester + CO2 + Acyl-carrier protein (R10119, EC 2.3.1.179). Catalysed by 3-oxoacyl-[acyl-carrier-protein] synthase II: 119174917.
* Biotin => Biotinyl-5'-AMP. ATP + Biotin <=> Diphosphate + Biotinyl-5'-AMP (R01074, EC 6.3.4.10, 6.3.4.11, 6.3.4.15, 6.3.4.9). Catalysed by biotin---protein ligase: Hcs (119176469).
* Biotinyl-5'-AMP => Holo-[carboxylase]. Biotinyl-5'-AMP + Apo-[carboxylase] <=> AMP + Holo-[carboxylase] (R05145, EC 6.3.4.10, 6.3.4.11, 6.3.4.15, 6.3.4.9). Catalysed by biotin---protein ligase: Hcs.
